DTTP biosynthesis in Arcicella rosea

Class: Pyrimidine metabolism. Proteins placed by automatic annotation (unreviewed entries).

Member: thymidylate synthase (EC 2.1.1.45). Genes: thyA (HNP25_003871, A0A841EUY4)
  dUMP + (6R)-5,10-methylene-5,6,7,8-tetrahydrofolate = 7,8-dihydrofolate + dTMP [RHEA:12104]
